RNA processing > mRNA silencing > transacting siRNA pathway > DRB4-DRB7.1 dsRNA-binding regulator complex
Salvia bowleyana, MapMan bin assignment (PLAZA 5.0)

Identifier: 16.9.1.4
Parent bin: RNA processing > mRNA silencing > transacting siRNA pathway
Child terms with annotated genes: RNA processing > mRNA silencing > transacting siRNA pathway > DRB4-DRB7.1 dsRNA-binding regulator complex > component DRB4 (1)

RNA processing > mRNA silencing > transacting siRNA pathway > DRB4-DRB7.1 dsRNA-binding regulator complex > component DRB4 (1):
- SalBow3G0482
